A KEGG organism pathway
Organism: Brassica oleracea (wild cabbage) (Eukaryotes > Plants > Eudicots > Mustard family)
Projected from a reference pathway through KEGG orthologs, so not all of it need apply to this organism.

[Reaction sequence 1]
1) Sulfate <=> Adenylyl sulfate. ATP + Sulfate <=> Diphosphate + Adenylyl sulfate (R00529, EC 2.7.7.4). Catalysed by 3'-phosphoadenosine 5'-phosphosulfate synthase: 106295272, 106296018, 106301631, 106312397, 106314589, 106336128.
2) Adenylyl sulfate => Sulfite. AMP + Sulfite + Glutathione disulfide <=> Adenylyl sulfate + 2 Glutathione (R05717, EC 1.8.4.9). Catalysed by adenylyl-sulfate reductase (glutathione): 106306507, 106310441, 106319498, 106342464.
3) Sulfite <=> Hydrogen sulfide. Hydrogen sulfide + 6 Oxidized ferredoxin + 3 H2O <=> Sulfite + 6 Reduced ferredoxin + 6 H+ (R00859, EC 1.8.7.1). Catalysed by sulfite reductase (ferredoxin): 106318512, 106335494.

[Reaction sequence 2]
1) L-Serine => O-Acetyl-L-serine. L-Serine + Acetyl-CoA <=> O-Acetyl-L-serine + CoA (R00586, EC 2.3.1.30). Catalysed by serine O-acetyltransferase: 106295080, 106296968, 106298495, 106316954, 106328077, 106328405, 106329084, 106337552, 106345079.
2) O-Acetyl-L-serine + Hydrogen sulfide => L-Cysteine. O-Acetyl-L-serine + Hydrogen sulfide <=> L-Cysteine + Acetate (R00897, EC 2.5.1.47). Catalysed by cysteine synthase: 106294797, 106300362, 106305546, 106307369, 106309416, 106313347, 106317906, 106325307, 106328650, 106336609, 106341907, 106342808; L-3-cyanoalanine synthase/ cysteine synthase: 106311835, 106336914, 106338498.

[Further reactions]
- Adenylyl sulfate => 3'-Phosphoadenylyl sulfate. ATP + Adenylyl sulfate <=> ADP + 3'-Phosphoadenylyl sulfate (R00509, EC 2.7.1.25). Catalysed by adenylylsulfate kinase: 106293238, 106302172, 106302805, 106313567, 106313756, 106331528, 106332457, 106334936; 3'-phosphoadenosine 5'-phosphosulfate synthase: 106295272, 106296018, 106301631, 106312397, 106314589, 106336128.
- Sulfate <=> Adenylyl sulfate. ADP + Sulfate <=> Orthophosphate + Adenylyl sulfate (R00530, EC 2.7.7.5). Catalysed by sulfate adenylyltransferase (ADP) / adenylylsulfatase: 106326517.
- Adenylyl sulfate => Sulfate. Adenylyl sulfate + H2O <=> AMP + Sulfate (R00531, EC 3.6.2.1). Catalysed by sulfate adenylyltransferase (ADP) / adenylylsulfatase: 106326517.
- 3'-Phosphoadenylyl sulfate => Adenylyl sulfate. 3'-Phosphoadenylyl sulfate + H2O <=> Adenylyl sulfate + Orthophosphate (R00508, EC 3.1.3.7). Catalysed by 3'(2'), 5'-bisphosphate nucleotidase: 106313256, 106313505, 106322785; 3'(2'), 5'-bisphosphate nucleotidase / inositol polyphosphate 1-phosphatase: 106327641, 106328745, 106331533, 106335719.
- Sulfite => Sulfate. Sulfite + Oxygen + H2O <=> Sulfate + Hydrogen peroxide (R00533, EC 1.8.3.1). Catalysed by sulfite oxidase: 106295356, 106327501.
- O-Succinyl-L-homoserine + Hydrogen sulfide => Succinate + L-Homocysteine. O-Succinyl-L-homoserine + Hydrogen sulfide <=> L-Homocysteine + Succinate (R01288, EC 2.5.1.48). Catalysed by cystathionine gamma-synthase: 106295730.
- S-Sulfanylglutathione => Sulfite. S-Sulfanylglutathione + Oxygen + H2O <=> Glutathione + Sulfite (R08678, EC 1.13.11.18). Catalysed by sulfur dioxygenase: 106296222, 106300310, 106331433.
- Methanethiol => Hydrogen sulfide. Methanethiol + Oxygen + H2O <=> Hydrogen sulfide + Formaldehyde + Hydrogen peroxide (R01851, EC 1.8.3.4). Catalysed by methanethiol oxidase: 106303934, 106310361, 106312666, 106312718, 106342254, 106342255.
- Thiosulfate => Sulfite. Thiosulfate + Cyanide ion <=> Sulfite + Thiocyanate (R01931, EC 2.8.1.1). Catalysed by thiosulfate/3-mercaptopyruvate sulfurtransferase: 106295453, 106296593, 106300000.

The pathway described above: Sulfur metabolism - Brassica oleracea (wild cabbage)
KEGG pathway boe00920
Class: Metabolism > Energy metabolism

[Modules complete in this genome]
- Cysteine biosynthesis, serine => cysteine (M00021)
- Assimilatory sulfate reduction, plants, sulfate => H2S (M00987)
